Hematopoietic cell lineage - Lipotes vexillifer (Yangtze River dolphin)
KEGG pathway lve04640
Organism: Lipotes vexillifer (Yangtze River dolphin) (Eukaryotes > Animals > Mammals > Artiodactyla)
The steps and any description are KEGG's general ones. This genome's genes are matched to them by orthology.
Class: Organismal Systems > Immune system

Blood-cell development progresses from a hematopoietic stem cell (HSC), which can undergo either self-renewal or differentiation into a multilineage committed progenitor cell: a common lymphoid progenitor (CLP) or a common myeloid progenitor (CMP). A CLP gives rise to the lymphoid lineage of white blood cells or leukocytes-the natural killer (NK) cells and the T and B lymphocytes. A CMP gives rise to the myeloid lineage, which comprises the rest of the leukocytes, the erythrocytes (red blood cells), and the megakaryocytes that produce platelets important in blood clotting. Cells undergoing these differentiation process express a stage- and lineage-specific set of surface markers. Therefore cellular stages are identified by the specific expression patterns of these genes.

## Genes
* DNTT (103081504): DNA nucleotidylexotransferase isoform X1 [K00977; EC 2.7.7.31]
* CD38 (103087769): ADP-ribosyl cyclase 1 [K01242; EC 3.2.2.6, 2.4.99.20]
* MME (103088815): neprilysin-like isoform X1 [K01389; EC 3.4.24.11]
* TNF (103083231): tumor necrosis factor [K03156]
* CD55 (103080113): complement decay-accelerating factor [K04006]
* CD59 (103078615): CD59 antigen [K04008]
* CR2 (103079671): complement receptor type 2 isoform X1 [K04012]
* IL1A (103090247): interleukin-1 alpha [K04383]
* IL1R1 (103084028): interleukin 1 receptor type I [K04386]
* IL1R2 (103069948): interleukin 1 receptor type II [K04387]
* CD14 (103078399): monocyte differentiation antigen CD14 [K04391]
* IL1B (103090784): interleukin-1 beta [K04519]
* IL3 (103088921): interleukin-3 [K04736]
* IL3RA (103083417): interleukin-3 receptor subunit alpha [K04737]
* IL6R (103078095): interleukin-6 receptor subunit alpha [K05055]
* IL11RA (103073382): interleukin-11 receptor subunit alpha isoform X1 [K05056]
* CSF3R (103075275): granulocyte colony-stimulating factor receptor [K05061]
* CSF2RA (103083689): granulocyte-macrophage colony-stimulating factor receptor subunit alpha [K05066]
* IL5RA (103084009): interleukin-5 receptor subunit alpha [K05067]
* IL2RA (103090256): interleukin-2 receptor subunit alpha [K05068]
* IL4R (103085500): interleukin-4 receptor subunit alpha isoform X1 [K05071]
* IL7R (103089375): interleukin-7 receptor subunit alpha [K05072]
* IL9R (103080024): interleukin-9 receptor-like [K05073]
* EPOR (103090844): erythropoietin receptor [K05079]
* KIT (103070834): mast/stem cell growth factor receptor Kit isoform X1 [K05091; EC 2.7.10.1]
* FLT3 (103080479): receptor-type tyrosine-protein kinase FLT3 [K05092; EC 2.7.10.1]
* IL6 (103081545): LOW QUALITY PROTEIN: interleukin-6 [K05405]
* IL11 (103081278): interleukin-11 isoform X1 [K05417]
* CSF3 (103078877): granulocyte colony-stimulating factor [K05423]
* CSF2 (103089107): granulocyte-macrophage colony-stimulating factor [K05427]
* IL5 (103091399): interleukin-5 [K05428]
* IL4 (103069012): interleukin-4 [K05430]
* IL7 (103075444): interleukin-7 isoform X1 [K05431]
* EPO (103071263): erythropoietin [K05437]
* CSF1 (103077876): macrophage colony-stimulating factor 1 isoform X1 [K05453]
* FLT3LG (103091506): fms-related tyrosine kinase 3 ligand isoform X1 [K05454]
* KITLG (103080643): kit ligand isoform X1 [K05461]
* CD44 (103091597): CD44 antigen isoform X1 [K06256]
* CD36 (103080073): platelet glycoprotein 4 isoform X1 [K06259]
* GP5 (103077800): platelet glycoprotein V [K06260]
* GP1BA (103069188): platelet glycoprotein Ib alpha chain [K06261]
* GP1BB (103086749): platelet glycoprotein Ib beta chain [K06262]
* GP9 (103071605): platelet glycoprotein IX [K06263]
* 103069096: T-cell surface glycoprotein CD1 [K06448]
* CD2 (103086253): T-cell surface glycoprotein CD2 [K06449]
* CD3D (103069825): T-cell surface glycoprotein CD3 delta chain isoform X1 [K06450]
* CD3E (103070290): T-cell surface glycoprotein CD3 epsilon chain [K06451]
* CD3G (103069546): T-cell surface glycoprotein CD3 gamma chain [K06452]
* CD4 (103090277): T-cell surface glycoprotein CD4 [K06454]
* CD5 (103074079): T-cell surface glycoprotein CD5 [K06455]
* CD7 (103076569): T-cell surface glycoprotein CD7 [K06457]
* CD8A (103071339): T-cell surface glycoprotein CD8 alpha chain [K06458]
* CD8B (103070879): T-cell surface glycoprotein CD8 beta chain [K06459]
* CD9 (103074954): CD9 antigen [K06460]
* ITGAM (103073578): integrin alpha-M [K06461]
* CD19 (103082933): B-lymphocyte antigen CD19 [K06465]
* MS4A1 (103091128): B-lymphocyte antigen CD20 [K06466]
* CD22 (103069530): B-cell receptor CD22 isoform X1 [K06467]
* CD33 (103071961): CD33 antigen [K06473]
* CD34 (103089534): CD34 antigen [K06474]
* CD37 (103089023): CD37 antigen [K06475]
* ITGA2B (103075356): integrin alpha-IIb [K06476]
* ITGA1 (103086550): integrin alpha-1 isoform X1 [K06480]
* ITGA2 (103085988): integrin alpha-2 [K06481]
* ITGA3 (103073252): integrin alpha-3 isoform X1 [K06482]
* ITGA4 (103077106): integrin alpha-4 [K06483]
* ITGA5 (103074553): integrin alpha-5 [K06484]
* ITGA6 (103078101): integrin alpha-6 [K06485]
* ITGB3 (103070292): integrin beta-3 isoform X1 [K06493]
* TFRC (103086023): transferrin receptor protein 1 isoform X1 [K06503]
* 103083691: MHC class II antigen [K06752]
* 103085172: MHC class II antigen [K06752]
* 103085441: MHC class II antigen [K06752]
* 103086000: MHC class II antigen [K06752]
* 103086796: MHC class II antigen [K06752]
* 103087297: MHC class II antigen [K06752]
* 103087452: MHC class II antigen [K06752]
* 103087567: MHC class II antigen [K06752]
* THPO (103089418): thrombopoietin isoform X1 [K06854]
* 103075075: putative V-set and immunoglobulin domain-containing-like protein IGHV4OR15-8-like [K06856]
* 103075361: putative V-set and immunoglobulin domain-containing-like protein IGHV4OR15-8-like [K06856]
* ANPEP (103069446): aminopeptidase N [K11140; EC 3.4.11.2]
